Organism: Populus trichocarpa
Source: MapMan bin assignment (PLAZA 5.0)

Subgroup 1 (5):
Potri.004G138100, LOC7465901, LOC7465900, Potri.T011300, LOC127904826

Subgroup 2 (6):
Potri.001G180750, Potri.001G401800, Potri.002G259500, Potri.006G195500, Potri.016G061300, Potri.018G133200

MapMan bin: External stimuli response > pathogen > defense mechanisms > defensin activities
Identifier: 26.9.3.2
Parent bin: External stimuli response > pathogen > defense mechanisms
Child terms with annotated genes: External stimuli response > pathogen > defense mechanisms > defensin activities > defensin (PDF2) (5); External stimuli response > pathogen > defense mechanisms > defensin activities > defensin (PDF3) (6)
